PTPRN2
Organism: Homo sapiens
Evidence: text mining, prediction, high-throughput screens or automatic expansion of pathway diagrams; not curated as such by hand
Identifier: Q92932
Protein name: Receptor-type tyrosine-protein phosphatase N2

Text-mined or predicted regulation:
1. HIF1A (Hypoxia-inducible factor 1-alpha) regulates transcription of PTPRN2 [HTRIdb, PAZAR, DoRothEA confidence D; PMID 19828020]
2. PRDM14 (PR domain zinc finger protein 14) regulates transcription of PTPRN2 [PAZAR, DoRothEA confidence D; PMID 20953172]
3. Transcription factors without a cited paper, each regulates transcription of PTPRN2: CEBPA, CTCF, E2F1, EGR1, EPAS1, ESR1, ETS1, FOS, FOXA1, GATA3, HNF4A, MITF, RUNX1, SOX2, STAT1, TP53, VDR, ZNF263 [PAZAR, DoRothEA confidence D]; MYC [ENCODE-proximal]; REST [ENCODE-proximal, ReMap, DoRothEA confidence D]; TFAP2C [HOCOMOCO, PAZAR, DoRothEA confidence C]; ZNF197 [ReMap, DoRothEA confidence D]